Sec pathway in Succinivibrio dextrinosolvens ASCUSBF53

Genome GCF_016747875.1 (Gammaproteobacteria); 8 of 9 orthologous groups present.

- SecA, Preprotein translocase subunit SecA (COG0653): JKJ12_RS10765 (WP_202108241.1, 891 aa)
- SecB, Preprotein translocase subunit SecB (COG1952): JKJ12_RS01200 (WP_202108481.1, 165 aa)
- SecE, Preprotein translocase subunit SecE (COG0690): JKJ12_RS00540 (WP_078929650.1, 152 aa)
- SecG, Protein translocase subunit SecG (COG1314): JKJ12_RS10080 (WP_202109106.1, 134 aa)
- SecY, Preprotein translocase subunit SecY (COG0201): JKJ12_RS02585 (WP_074943276.1, 436 aa)
- Srp, Signal recognition particle GTPase Srp/Ffh (COG0541): JKJ12_RS03630 (WP_202108772.1, 464 aa)
- FtsY, Signal recognition particle GTPase FtsY (COG0552): JKJ12_RS00935 (WP_202108455.1, 436 aa)
- YidC, Membrane protein insertase Oxa1/YidC/SpoIIIJ (COG0706): JKJ12_RS01070 (WP_202108467.1, 541 aa)
Not found in this genome: Oxa1 (COG1422)
